pyrimidine deoxyribonucleotides biosynthesis from CTP in Pleurocladia lacustris
Subsystem of phaeogem Pleurocladia lacustris, a genome-scale metabolic model of Pleurocladia lacustris. It holds 7 reactions and 42 genes.

- CDP + a reduced thioredoxin => dCDP + an oxidized thioredoxin + H2O in the cytosol. CDPREDUCT-RXN, encoded by (P_lacustris_contig398_9938_1) or (P_lacustris_contig412_10194_1) or (P_lacustris_contig747_14085_1) or (P_lacustris_contig658_13174_1) or (P_lacustris_contig118_1377_1) or (P_lacustris_contig1894_5234_1) or (P_lacustris_contig26_7808_1) or (P_lacustris_contig87_15182_1) or (P_lacustris_contig1043_434_1) or (P_lacustris_contig658_13174_1 and P_lacustris_contig1894_5234_1) or (P_lacustris_contig747_14085_1 and P_lacustris_contig87_15182_1) or (P_lacustris_contig1894_5235_1) or (P_lacustris_contig398_9939_1).
- ATP + dCDP => ADP + dCTP in the cytosol. ATP:nucleoside-diphosphate phosphatransferase, encoded by (P_lacustris_contig155_3640_1) or (P_lacustris_contig43_10411_1) or (P_lacustris_contig1894_5234_1) or (P_lacustris_contig658_13174_1) or (P_lacustris_contig721_13840_1) or (P_lacustris_contig1054_504_1) or (P_lacustris_contig212_6217_1) or (P_lacustris_contig1625_4030_1) or (P_lacustris_contig1355_2514_1) or (P_lacustris_contig259_7769_1) or (P_lacustris_contig212_6218_1) or (P_lacustris_contig226_6735_1) or (P_lacustris_contig927_15695_1) or (P_lacustris_contig672_13333_1) or (P_lacustris_contig658_13174_1 and P_lacustris_contig1894_5234_1) or (P_lacustris_contig1894_5235_1) or (P_lacustris_contig398_9938_1) or (P_lacustris_contig398_9939_1).
- dCDP + H2O => dCMP + phosphate + H+ in the cytosol. nucleoside-diphosphatase, encoded by (P_lacustris_contig676_13365_1) or (P_lacustris_contig22_6499_1) or (P_lacustris_contig1982_5626_1) or (P_lacustris_contig256_7697_1) or (P_lacustris_contig448_10640_1) or (P_lacustris_contig315_8762_1).
- H+ + dCMP + H2O => ammonium + dUMP in the cytosol. dCMP aminohydrolase, encoded by (P_lacustris_contig1080_688_1 and P_lacustris_contig840_14950_1 and P_lacustris_contig2338_6997_1 and P_lacustris_contig840_14949_1) or (P_lacustris_contig646_13030_1) or (P_lacustris_contig646_13028_1) or (P_lacustris_contig135_2479_1) or (P_lacustris_contig646_13028_1 and P_lacustris_contig646_13029_1) or (P_lacustris_contig646_13030_1 and P_lacustris_contig646_13028_1 and P_lacustris_contig646_13029_1) or (P_lacustris_contig1080_688_1 and P_lacustris_contig840_14950_1 and P_lacustris_contig2338_6997_1).
- a 5,10-methylenetetrahydrofolate + dUMP => dTMP + a 7,8-dihydrofolate in the cytosol. 5,10-Methylenetetrahydrofolate:dUMP C-methyltransferase, encoded by (P_lacustris_contig1680_4315_1) or (P_lacustris_contig27_8026_1) or (P_lacustris_contig180_4880_1) or (P_lacustris_contig516_11535_1).
- ATP + dTMP => ADP + dTDP in the cytosol. ATP:dTMP phosphotransferase, encoded by P_lacustris_contig440_10556_1.
- ATP + dTDP => dTTP + ADP in the cytosol. ATP:nucleoside-diphosphate phosphatransferase, encoded by (P_lacustris_contig672_13333_1) or (P_lacustris_contig658_13174_1) or (P_lacustris_contig43_10411_1) or (P_lacustris_contig212_6217_1) or (P_lacustris_contig1355_2514_1) or (P_lacustris_contig1894_5235_1) or (P_lacustris_contig1894_5234_1) or (P_lacustris_contig1054_504_1) or (P_lacustris_contig721_13840_1) or (P_lacustris_contig1625_4030_1) or (P_lacustris_contig398_9939_1) or (P_lacustris_contig398_9938_1) or (P_lacustris_contig927_15695_1) or (P_lacustris_contig155_3640_1) or (P_lacustris_contig259_7769_1) or (P_lacustris_contig212_6218_1) or (P_lacustris_contig226_6735_1) or (P_lacustris_contig658_13174_1 and P_lacustris_contig1894_5234_1).

Genes: P_lacustris_contig398_9938_1, P_lacustris_contig412_10194_1, P_lacustris_contig747_14085_1, P_lacustris_contig658_13174_1, P_lacustris_contig118_1377_1, P_lacustris_contig1894_5234_1, P_lacustris_contig26_7808_1, P_lacustris_contig87_15182_1, P_lacustris_contig1043_434_1, P_lacustris_contig1894_5235_1, P_lacustris_contig398_9939_1, P_lacustris_contig155_3640_1, P_lacustris_contig43_10411_1, P_lacustris_contig721_13840_1, P_lacustris_contig1054_504_1, P_lacustris_contig212_6217_1, P_lacustris_contig1625_4030_1, P_lacustris_contig1355_2514_1, P_lacustris_contig259_7769_1, P_lacustris_contig212_6218_1, P_lacustris_contig226_6735_1, P_lacustris_contig927_15695_1, P_lacustris_contig672_13333_1, P_lacustris_contig1080_688_1, P_lacustris_contig840_14950_1, P_lacustris_contig2338_6997_1, P_lacustris_contig840_14949_1, P_lacustris_contig646_13030_1, P_lacustris_contig646_13028_1, P_lacustris_contig135_2479_1, P_lacustris_contig646_13029_1, P_lacustris_contig440_10556_1, P_lacustris_contig676_13365_1, P_lacustris_contig22_6499_1, P_lacustris_contig1982_5626_1, P_lacustris_contig256_7697_1, P_lacustris_contig448_10640_1, P_lacustris_contig315_8762_1, P_lacustris_contig1680_4315_1, P_lacustris_contig27_8026_1, P_lacustris_contig180_4880_1, P_lacustris_contig516_11535_1